Organism: Hanseniaspora valbyensis NRRL Y-1626. Proteins placed by automatic annotation (unreviewed entries).

Sub-pathway: dimethylallyl diphosphate from isopentenyl diphosphate
Step 1 of 1: isopentenyl-diphosphate Delta-isomerase (EC 5.3.3.2). Genes: HANVADRAFT_51850 (A0A1B7THC3)
  isopentenyl diphosphate = dimethylallyl diphosphate [RHEA:23284]

Pathway: dimethylallyl diphosphate biosynthesis (isoprenoid biosynthesis) in Hanseniaspora valbyensis NRRL Y-1626.
